# Multi-process regulation > G-protein-dependent signalling > heterotrimeric G-protein complex > component beta

Organism: Dioscorea dumetorum
Source: MapMan bin assignment (PLAZA 5.0)

Genes assigned to this bin (2):
- DDU679G0020
- DDU693G0415

Identifier: 27.9.2.3
Parent bin: Multi-process regulation > G-protein-dependent signalling > heterotrimeric G-protein complex
